Folate biosynthesis in Blautia massiliensis (metagenomic species pangenome msp_0141)
Subsystem of Gut microbiome atlas model msp_0141, a genome-scale metabolic model of Blautia massiliensis (metagenomic species pangenome msp_0141). It holds 14 reactions.
The model file names no subsystems; reactions are grouped by the subsystem or pathway that their identifiers have in BiGG, VMH, KEGG or MetaCyc, so a group may be only a fragment of its pathway.

1. GTP 7,8-8,9-dihydrolase (rxn00302), EC 3.5.4.16
   H2O + GTP → Formamidopyrimidine nucleoside triphosphate  (cytosol)

2. Formamidopyrimidine nucleoside triphosphate 7,8-8,9-dihydrolase (rxn03419), EC 3.5.4.16
   H2O + Formamidopyrimidine nucleoside triphosphate ⇌ Formate + H+ + 2,5-Diaminopyrimidine nucleoside triphosphate  (cytosol)

3. GTP 7,8-8,9-dihydrolase (rxn03421), EC 3.5.4.16, 6.-.-.-
   2,5-Diaminopyrimidine nucleoside triphosphate ⇌ 2,5-Diamino-6-(5'-triphosphoryl-3',4'-trihydroxy-2'-oxopentyl)- amino-4-oxopyrimidine  (cytosol)

4. 2-Amino-4-hydroxy-6-(erythro-1,2,3-trihydroxypropyl) (rxn03174), EC 3.5.4.16
   2,5-Diamino-6-(5'-triphosphoryl-3',4'-trihydroxy-2'-oxopentyl)- amino-4-oxopyrimidine → H2O + 7,8-Dihydroneopterin 3'-triphosphate  (cytosol)

5. 2-Amino-4-hydroxy-6-(erythro-1,2,3-trihydroxypropyl) (rxn02986), EC 4.2.3.12
   7,8-Dihydroneopterin 3'-triphosphate ⇌ H+ + Triphosphate + 6-Pyruvoyltetrahydropterin  (cytosol)

6. 2-Amino-4-hydroxy-6-(erythro-1,2,3-trihydroxypropyl) (rxn03167), EC 3.1.3.1
   3 H2O + 7,8-Dihydroneopterin 3'-triphosphate → 3 Phosphate + 3 H+ + Dihydroneopterin  (cytosol)

7. 2-Amino-4-hydroxy-6-(D-erythro-1,2,3-trihydroxypropyl)-7,8- (rxn02504), EC 4.1.2.25
   Dihydroneopterin ⇌ Glycolaldehyde + 6-hydroxymethyl dihydropterin  (cytosol)

8. 2-Amino-4-hydroxy-6-hydroxymethyl-7,8-dihydropteridine:4- (rxn02200), EC 2.5.1.15
   ABEE + 6-hydroxymethyl dihydropterin → H2O + Dihydropteroate  (cytosol)

9. 7,8-dihydropteroate:L-glutamate ligase (ADP-forming) (rxn01603), EC 6.3.2.12, 6.3.2.17
   ATP + L-Glutamate + Dihydropteroate → ADP + Phosphate + H+ + Dihydrofolate  (cytosol)

10. ATP:2-amino-4-hydroxy-6-hydroxymethyl-7,8-dihydropteridine (rxn02503), EC 2.7.6.3
   ATP + 6-hydroxymethyl dihydropterin → AMP + 2-Amino-4-hydroxy-6-hydroxymethyl-7-8-dihydropteridinediphosphate  (cytosol)

11. 2-Amino-4-hydroxy-6-hydroxymethyl-7,8-dihydropteridine- (rxn02201), EC 2.5.1.15
   ABEE + 2-Amino-4-hydroxy-6-hydroxymethyl-7-8-dihydropteridinediphosphate → PPi + Dihydropteroate  (cytosol)

12. chorismate:L-glutamine aminotransferase (rxn01257), EC 2.6.1.85
   L-Glutamine + Chorismate → L-Glutamate + ADC  (cytosol)

13. Tetrahydrofolate:L-glutamate gamma-ligase (ADP-forming) (rxn00689), EC 6.3.2.17
   ATP + L-Glutamate + Tetrahydrofolate → ADP + Phosphate + H+ + THF-L-glutamate  (cytosol)

14. 4-amino-4-deoxychorismate pyruvate-lyase (rxn03841), EC 4.1.3.38
   ADC → Pyruvate + H+ + ABEE  (cytosol)